One subsystem of EMBL GEMs Lentibacillus jeotgali Grbi, a genome-scale metabolic model of Lentibacillus jeotgali Grbi: 19 reactions and 15 genes.
The model file names no subsystems; reactions are grouped by the subsystem or pathway that their identifiers have in BiGG, VMH, KEGG or MetaCyc, so a group may be only a fragment of its pathway.

reaction | equation | compartment | EC | gene rule | PMID
3-hydroxyisobutyryl-CoA hydrolase | H2O + (S)-3-Hydroxyisobutyryl-CoA → CoA + H+ + 3-Hydroxy-2-methylpropanoate | cytosol | 3.1.2.4 | WP_010530438.1 | -
Acetolactate synthase | H+ + 2 Pyruvate → (S)-2-Acetolactate + CO2 | cytosol | 2.2.1.6 | WP_029328972.1 or (WP_010532006.1 and WP_010532007.1) | -
Ketol-acid reductoisomerase (2,3-dihydroxy-3-methylbutanoate) | (R)-2,3-Dihydroxy-3-methylbutanoate + NADP+ ⇌ (S)-2-Acetolactate + H+ + NADPH | cytosol | 1.1.1.86 | WP_010532008.1 | -
Acyl CoA dehydrogenase  isobutyryl CoA | O2 + 2 Isobutyryl-CoA → 2 H2O + 2 2-Methylprop-2-enoyl-CoA | cytosol | 1.3.99.2 | WP_010530739.1 or WP_010532202.1 | -
Dihydroxy-acid dehydratase (2,3-dihydroxy-3-methylbutanoate) | (R)-2,3-Dihydroxy-3-methylbutanoate → 3-Methyl-2-oxobutanoate + H2O | cytosol | 4.2.1.9 | WP_010532005.1 | -
2-isopropylmalate synthase | 3-Methyl-2-oxobutanoate + Acetyl-CoA + H2O → 3-Carboxy-3-hydroxy-4-methylpentanoate + CoA + H+ | cytosol | 2.3.3.13 | WP_010532009.1 | -
2-isopropylmalate hydratase | 2-Isopropylmaleate + H2O ⇌ 3-Carboxy-3-hydroxy-4-methylpentanoate | cytosol | 4.2.1.33 | WP_010532011.1 and WP_010532012.1 | -
Valine dehydrogenase | H2O + NAD+ + L-Valine ⇌ 3-Methyl-2-oxobutanoate + H+ + NADH + Ammonium | cytosol | 1.4.1.23, 1.4.1.9 | WP_010530907.1 | -
Valine transaminase | 2-Oxoglutarate + L-Valine ⇌ 3-Methyl-2-oxobutanoate + L-Glutamate | cytosol | 2.6.1.6 | WP_010532003.1 | -
Isoleucine transaminase | 2-Oxoglutarate + L-Isoleucine ⇌ (S)-3-Methyl-2-oxopentanoate + L-Glutamate | cytosol | 2.6.1.42 | WP_010532003.1 | -
Leucine transaminase | 2-Oxoglutarate + L-Leucine ⇌ 4-Methyl-2-oxopentanoate + L-Glutamate | cytosol | 2.6.1.67 | WP_010532003.1 | -
L leucine dehydrogenase | H2O + L-Leucine + NAD+ ⇌ 4-Methyl-2-oxopentanoate + H+ + NADH + Ammonium | cytosol | 1.4.1.9 | WP_010530907.1 | -
3-isopropylmalate dehydrogenase | 3-Carboxy-2-hydroxy-4-methylpentanoate + NAD+ → 3-Carboxy-4-methyl-2-oxopentanoate + H+ + NADH | cytosol | 1.1.1.85 | WP_010532010.1 | -
2-Oxo-4-methyl-3-carboxypentanoate decarboxylation | 3-Carboxy-4-methyl-2-oxopentanoate + H+ → 4-Methyl-2-oxopentanoate + CO2 | cytosol | 1.1.1.85 | none (spontaneous) | -
3-isopropylmalate dehydratase | 3-Carboxy-2-hydroxy-4-methylpentanoate ⇌ 2-Isopropylmaleate + H2O | cytosol | 4.2.1.33 | WP_010532011.1 and WP_010532012.1 | -
L-threonine deaminase | L-Threonine → 2-Oxobutanoate + Ammonium | cytosol | 4.3.1.19 | WP_010532013.1 | -
2-aceto-2-hydroxybutanoate synthase | 2-Oxobutanoate + H+ + Pyruvate → (S)-2-Aceto-2-hydroxybutanoate + CO2 | cytosol | 2.2.1.6 | WP_010532006.1 and WP_010532007.1 | -
Ketol-acid reductoisomerase (2-Acetolactate) | (S)-2-Aceto-2-hydroxybutanoate + H+ + NADPH ⇌ (R)-2,3-Dihydroxy-3-methylpentanoate + NADP+ | cytosol | 1.1.1.86 | WP_010532008.1 | -
Dihydroxy-acid dehydratase (2,3-dihydroxy-3-methylpentanoate) | (R)-2,3-Dihydroxy-3-methylpentanoate → (S)-3-Methyl-2-oxopentanoate + H2O | cytosol | 4.2.1.9 | WP_010532005.1 | -

Subsystem: Valine, leucine, and isoleucine metabolism